Ubiquinone and other terpenoid-quinone biosynthesis in unclassified Christensenellaceae-Catabacteriaceae (metagenomic species pangenome msp_0592)
Subsystem of Gut microbiome atlas model msp_0592, a genome-scale metabolic model of unclassified Christensenellaceae-Catabacteriaceae (metagenomic species pangenome msp_0592). It holds 11 reactions.
The model file names no subsystems; reactions are grouped by the subsystem or pathway that their identifiers have in BiGG, VMH, KEGG or MetaCyc, so a group may be only a fragment of its pathway.

1. L-Tyrosine:2-oxoglutarate aminotransferase, EC 2.6.1.1, 2.6.1.1, 2.6.1.9, 2.6.1.5, 2.6.1.57, 2.6.1.9
   2-Oxoglutarate + L-Tyrosine <=> L-Glutamate + p-hydroxyphenylpyruvate  (cytosol)

2. 4-Hydroxyphenylpyruvate:oxygen oxidoreductase, EC 1.13.11.27
   O2 + p-hydroxyphenylpyruvate => CO2 + Homogentisate  (cytosol)

3. Chorismate hydroxymutase, EC 5.4.4.2, 5.4.99.6
   Chorismate <=> Isochorismate  (cytosol)

4. 2-succinyl-5-enolpyruvyl-6-hydroxy-3-cyclohexene-1-carboxylate, EC 2.2.1.9
   2-Oxoglutarate + H+ + Isochorismate => CO2 + 2-Succinyl-5-enolpyruvyl-6-hydroxy-3-cyclohexene-1-carboxylate  (cytosol)

5. 2-succinyl-6-hydroxy-2,4-cyclohexadiene-1-carboxylate synthase, EC 4.2.99.20
   2-Succinyl-5-enolpyruvyl-6-hydroxy-3-cyclohexene-1-carboxylate => Pyruvate + SHCHC  (cytosol)

6. O-succinylbenzoate-CoA synthase, EC 4.2.1.-, 4.2.1.113
   SHCHC => H2O + Succinylbenzoate  (cytosol)

7. Octaprenyl-hydroxybenzoate decarboxylase, EC 4.1.1.-
   H+ + 3-Octaprenyl-4-hydroxybenzoate => CO2 + 2-Octaprenylphenol  (cytosol)

8. rxn03397, EC 2.1.1.-
   S-Adenosyl-L-methionine + 2-Octaprenyl-6-methoxy-1,4-benzoquinone => S-Adenosyl-homocysteine + H+ + 2-Octaprenyl-3-methyl-6-methoxy-1,4-benzoquinone  (cytosol)

9. rxn04674, EC 2.1.1.-
   S-Adenosyl-L-methionine + Demethylphylloquinone => S-Adenosyl-homocysteine + H+ + Vitamin K1  (cytosol)

10. s-adenosylmethione:2-demethylmenaquinol methyltransferase, EC 2.1.1.-
   S-Adenosyl-L-methionine + H+ + 2dmmq7 => S-Adenosyl-homocysteine + mql7  (cytosol)

11. rxn11642, EC 4.1.1.-
   CO2 + 2-Polyprenylphenol <=> H+ + 4-Hydroxy-3-polyprenylbenzoate  (cytosol)